One subsystem of AGORA2 Atopobium vaginae PB189 T1 4, a genome-scale metabolic model of Atopobium vaginae PB189 T1 4, version 2.01: 4 reactions and 3 genes.

reaction | equation | compartment | EC | gene rule | PMID
Ferroxidase | 4 Fe2+ + 4 proton + O2 -> 4 Fe3+ + 2 Water | cytosol | 1.16.3.1 | HMPREF9248_RS05130 | -
GTP diphosphokinase | ATP + GTP -> AMP + Guanosine 3-diphosphate 5-triphosphate + proton | cytosol | 2.7.6.5 | HMPREF9248_RS01425 | -
Riboflavin Kinase | ATP + Riboflavin -> ADP + FMN + proton | cytosol | 2.7.1.26 | HMPREF9248_RS05845 and HMPREF9248_RS05845 | -
FMN Adenylyltransferase | ATP + FMN + proton -> Flavin adenine dinucleotide oxidized + Diphosphate | cytosol | 2.7.7.2 | HMPREF9248_RS05845 and HMPREF9248_RS05845 | -

Subsystem: Vitamin B2 metabolism